Organism: Megasphaera cerevisiae DSM 20462. Proteins placed by automatic annotation (unreviewed entries).

Sub-pathway: CMP-3-deoxy-D-manno-octulosonate from 3-deoxy-D-manno-octulosonate and CTP
Step 1 of 1: 3-deoxy-manno-octulosonate cytidylyltransferase (EC 2.7.7.38). Genes: kdsB (AB840_04965, A0A0J6WU05)
  3-deoxy-alpha-D-manno-oct-2-ulosonate + CTP = CMP-3-deoxy-beta-D-manno-octulosonate + diphosphate [RHEA:23448]

Pathway: CMP-3-deoxy-D-manno-octulosonate biosynthesis (nucleotide-sugar biosynthesis) in Megasphaera cerevisiae DSM 20462.
